NAD(+) biosynthesis in Paracoccus denitrificans PD1222

Class: Cofactor biosynthesis. Proteins placed by automatic annotation (unreviewed entries).

Sub-pathway: iminoaspartate from L-aspartate (dehydrogenase route)
Step 1 of 1: aspartate dehydrogenase (EC 1.4.1.21). Genes: nadX (Pden_1041, A1B0V8)
  L-aspartate + NAD(+) + H2O = oxaloacetate + NH4(+) + NADH + H(+) [RHEA:11788]
  L-aspartate + NADP(+) + H2O = oxaloacetate + NH4(+) + NADPH + H(+) [RHEA:11784]

Sub-pathway: iminoaspartate from L-aspartate (oxidase route)
Step 1 of 1: L-aspartate oxidase (EC 1.4.3.16). Genes: Pden_4431 (A1BAF1)
  L-aspartate + O2 = iminosuccinate + H2O2 [RHEA:25876]

Sub-pathway: nicotinate D-ribonucleotide from nicotinate
Step 1 of 1: nicotinate phosphoribosyltransferase (EC 6.3.4.21). Genes: pncB (Pden_0852, A1B0C0)
  5-phospho-alpha-D-ribose 1-diphosphate + nicotinate + ATP + H2O = nicotinate beta-D-ribonucleotide + ADP + phosphate + diphosphate [RHEA:36163]

Sub-pathway: quinolinate from L-kynurenine
Step 2 of 3: kynureninase (EC 3.7.1.3). Genes: kynU (Pden_2620, A1B5B3)
  3-hydroxy-L-kynurenine + H2O = 3-hydroxyanthranilate + L-alanine + H(+) [RHEA:25143]
  L-kynurenine + H2O = anthranilate + L-alanine + H(+) [RHEA:16813]

Sub-pathway: quinolinate from iminoaspartate
Step 1 of 1: quinolinate synthase (EC 2.5.1.72). Genes: nadA (Pden_4432, A1BAF2)
  iminosuccinate + dihydroxyacetone phosphate = quinolinate + phosphate + 2 H2O + H(+) [RHEA:25888]

Sub-pathway: nicotinate D-ribonucleotide from quinolinate
Step 1 of 1: nicotinate-nucleotide diphosphorylase (carboxylating) (EC 2.4.2.19). Genes: Pden_4430 (A1BAF0)
  nicotinate beta-D-ribonucleotide + CO2 + diphosphate = quinolinate + 5-phospho-alpha-D-ribose 1-diphosphate + 2 H(+) [RHEA:12733]

Sub-pathway: deamido-NAD(+) from nicotinate D-ribonucleotide
Step 1 of 1: nicotinate-nucleotide adenylyltransferase (EC 2.7.7.18). Genes: nadD (Pden_1318, A1B1M9)
  nicotinate beta-D-ribonucleotide + ATP + H(+) = deamido-NAD(+) + diphosphate [RHEA:22860]

Sub-pathway: NAD(+) from deamido-NAD(+) (L-Gln route)
Step 1 of 1: NAD(+) synthase (glutamine-hydrolyzing) (EC 6.3.5.1). Genes: nadE (Pden_0853, A1B0C1)
  deamido-NAD(+) + L-glutamine + ATP + H2O = L-glutamate + AMP + diphosphate + NAD(+) + H(+) [RHEA:24384]
